DNA replication in Cohnella cholangitidis

Class: Genetic information processing. Proteins placed by automatic annotation (unreviewed entries).

Member: ribonucleoside-diphosphate reductase (EC 1.17.4.1). Genes: nrdE (FPL14_22670, A0A7G5C380), nrdF (FPL14_22675, A0A7G5C381)
  a 2'-deoxyribonucleoside 5'-diphosphate + [thioredoxin]-disulfide + H2O = a ribonucleoside 5'-diphosphate + [thioredoxin]-dithiol [RHEA:23252]
